OBART09G12810 targets (part 3 of 3)
Oryza barthii, PlantRegMap

Method: promoter scan with the factor's binding motif, no further support

Genes with the motif in their promoter, continued:
EPlOBAG00000000615 OBART07G17590 OBART06G28140 OBART01G33280 OBART02G32060 OBART09G20390 OBART03G34050 OBART02G38100 OBART07G19950 OBART08G18360 OBART07G21490 OBART01G04350 OBART06G14120 OBART04G17630 OBART12G17890 OBART11G03630 OBART10G07620 OBART05G10970 OBART03G12750 OBART02G38220 OBART04G20360 OBART03G38000 OBART11G21010 OBART03G37370 OBART03G31700
OBART03G30490 OBART12G16120 OBART04G25490 OBART11G11640 OBART09G16780 OBART11G10460 OBART02G24260 OBART11G08360 OBART02G15730 OBART11G14840 OBART02G34980 OBART08G13870 OBART10G15520 OBART03G35280 OBART04G03980 OBART06G27250 EPlOBAG00000002152 OBART10G06640 OBART12G03370 OBART02G09360 OBART05G02930 OBART02G33180 OBART04G25480 EPlOBAG00000000227 OBART04G25570
OBART01G35430 OBART03G27510 OBART07G14570 OBART01G29230 OBART01G16400 OBART12G03580 OBART07G20920 OBART04G02970 OBART02G25220 OBART12G09250 OBART03G40780 OBART02G23100 OBART06G07950 OBART08G16050 OBART07G25440 OBART03G00670 OBART07G16420 OBART09G04980 OBART02G28840 OBART01G21130 OBART07G01430 OBART06G16050 OBART05G22220 OBART05G12640 OBART11G01680
OBART07G06040 OBART02G30600 OBART06G04930 OBART06G27380 OBART08G09240 OBART01G41800 OBART05G00840 OBART08G01110 OBART04G14860 OBART05G03920 OBART10G03550 OBART01G05710 OBART11G03110 OBART02G13400 OBART01G02030 OBART06G17750 OBART12G05550 OBART05G14050 OBART11G00090 EPlOBAG00000001416 OBART12G07400 OBART12G01440 OBART05G14010 OBART05G26300 OBART02G13760
OBART01G01760 OBART03G28460 OBART01G18910 OBART02G00940 OBART12G07250 OBART05G01100 OBART02G17910 OBART05G11410 OBART09G09460 OBART09G01660 OBART06G04850 OBART03G07720 OBART11G08080 OBART02G14200 OBART05G18560 OBART08G03950 OBART08G17410 OBART12G12720 OBART04G27940 OBART03G10210 OBART02G18940 OBART04G15690 OBART03G12300 OBART06G07270 OBART08G06400
OBART03G09930 OBART10G19510 OBART01G05740 OBART01G09620 OBART06G15320 OBART02G16570 OBART11G01200 OBART05G23570 OBART09G08360 OBART08G06320 OBART08G20290 OBART07G01680 OBART01G34710 EPlOBAG00000002113 OBART06G04680 OBART01G31890 OBART08G09750 OBART11G21570 OBART03G09630 OBART08G09990 OBART02G09210 OBART08G03410 OBART05G27240 OBART01G33950 OBART08G05600
OBART02G24050 OBART12G18070 OBART02G09270 OBART10G04270 OBART12G08170 OBART12G13550 OBART10G06670 OBART03G40890 EPlOBAG00000002265 OBART01G42320 OBART08G13010 OBART05G12310 OBART03G24800 OBART03G15080 OBART05G25340 OBART09G17390 OBART07G01060 OBART02G08070 OBART01G32940 OBART11G16310 OBART09G14800 OBART02G17840 OBART05G19350 OBART09G17500 OBART07G15660
OBART09G16460 OBART02G19460 OBART05G11430 OBART05G17110 OBART10G08270 EPlOBAG00000001235 OBART07G04740 EPlOBAG00000000465 OBART02G14480 OBART06G22790 OBART05G23540 OBART03G32640 OBART10G06660 OBART06G11180 OBART06G22740 OBART03G25650 OBART03G34410 OBART03G21230 OBART11G04160 OBART04G18390 OBART02G16010 OBART05G10110 OBART12G14910 OBART01G11620 OBART04G27000
OBART01G02570 OBART04G16860 OBART06G05470 OBART01G11480 OBART03G03370 OBART06G20870 OBART09G09490 OBART06G19560 OBART06G26360 OBART09G14810 OBART07G26590 OBART02G11150 OBART07G25950 OBART01G35530 OBART05G17370 OBART12G18190 OBART04G20770 OBART11G23590 EPlOBAG00000001580 OBART10G18080 OBART01G09690 OBART01G32200 OBART09G09030 OBART08G16470 OBART05G13440
OBART11G21710 OBART10G14410 OBART01G05590 OBART01G43720 OBART07G24140 OBART11G03310 OBART05G23760 OBART09G19500 OBART04G17460 OBART02G20900 OBART04G29680 OBART09G14700 OBART03G19970 OBART08G12930 EPlOBAG00000000359 OBART01G18540 OBART10G11480 OBART01G12490 OBART02G07320 OBART04G14320 OBART02G13590 OBART08G14360 OBART07G15610 OBART06G04350 OBART10G02770
OBART01G06840 OBART02G03060 EPlOBAG00000000251 OBART05G00690 OBART03G15130 OBART02G23520 OBART08G02000 OBART06G04840 OBART01G18830 OBART07G05790 OBART05G01180 OBART07G22020 OBART03G10410 OBART05G21810 OBART03G06800 OBART08G01380 OBART06G00220 OBART06G10370 OBART06G02940 OBART05G16030 OBART04G18570 OBART03G03210 OBART12G19130 OBART03G22790 OBART10G11130
OBART05G20210 OBART06G23500 OBART04G09040 OBART10G18550 OBART03G24530 OBART01G09330 OBART08G17780 EPlOBAG00000000781 OBART02G23200 OBART03G04510 OBART08G21930 EPlOBAG00000001989 OBART03G24340 OBART02G29450 OBART09G18820 OBART09G08300 OBART02G01760 OBART01G00070 OBART04G18440 OBART11G10310 OBART04G17920 OBART10G16820 OBART11G17400 OBART03G19250 OBART03G18200
OBART05G14880 OBART12G13870 OBART09G05820 OBART05G00720 OBART10G04940 OBART07G22610 OBART04G27880 OBART02G14950 OBART02G18830 OBART03G36510 OBART01G03460 OBART03G06350 OBART03G07970 OBART02G24310 OBART06G16540 OBART03G00750 OBART03G40220 OBART03G03090 OBART02G06560 OBART05G10360 OBART03G37800 OBART10G13520 OBART04G05310 OBART11G17800 OBART09G10170
OBART04G29840 OBART08G21790 OBART08G12510 OBART06G17590 EPlOBAG00000000593 OBART09G02830 OBART04G11750 OBART08G00940 OBART05G05620 OBART05G22620 OBART04G27680 OBART07G24220 OBART07G05350 OBART11G17450 OBART01G31150 OBART01G13860 OBART02G18450 OBART03G41150 OBART05G19090 OBART05G21330 OBART03G27420 OBART09G05960 OBART06G28210 OBART01G44140 OBART10G15000
OBART10G06430 OBART09G07410 OBART08G17970 OBART03G20000 OBART05G02710 OBART09G17330 OBART02G38360 OBART10G05480 OBART02G21070 OBART04G04890 OBART07G11500 OBART11G01460 OBART07G07850 OBART09G07310 OBART09G15350 OBART10G08660 OBART03G21370 OBART10G04970 OBART06G28240 OBART04G22580 OBART02G33060 OBART09G14960 OBART07G03990 OBART05G12360 OBART01G06630
OBART08G13720 OBART02G30320 OBART01G35910 OBART05G02670 OBART10G16600 OBART10G02430 OBART05G05900 OBART02G07660 EPlOBAG00000000314 OBART07G19470 OBART02G14710 OBART12G02370 OBART01G23440 OBART06G26380 PFK OBART11G02440 OBART04G30040 OBART05G18840 OBART01G44180 OBART01G19090 OBART11G10850 OBART09G01120 OBART02G09010 OBART01G42520 OBART04G10760
OBART02G09540 OBART01G21120 OBART04G05480 OBART06G20960 OBART06G16370 OBART03G27880 OBART05G07630 OBART03G33080 OBART09G13470 OBART01G10040 OBART06G02420 OBART02G06620 OBART01G36080 OBART02G09980 OBART08G15230 OBART03G41660 OBART06G27730 OBART03G24440 OBART02G23690 OBART02G01900 OBART09G07730 OBART02G32380 OBART05G22010 OBART12G19150 OBART01G04970
OBART10G13680 OBART09G14050 OBART02G01630 OBART03G36530 OBART02G22320 OBART05G03570 OBART03G27270 OBART02G04000 OBART05G15470 OBART05G06330 OBART11G13050 OBART03G24390 OBART08G17700 EPlOBAG00000000119 OBART03G34440 OBART08G11370 OBART01G25010 OBART04G06060 OBART01G23010 OBART06G19800 OBART03G01150 OBART09G15580 OBART01G37030 OBART01G25100 OBART09G13410
OBART07G06840 OBART08G01310 OBART01G42300 OBART11G12620 OBART02G16730 OBART02G24620 OBART06G27080 OBART05G09380 OBART06G23780 OBART02G13580 OBART02G26820 OBART04G18560 OBART10G16060 OBART10G14980 OBART03G40980 OBART02G04010 OBART06G22480 OBART12G19440 EPlOBAG00000001917 OBART09G05550 OBART03G04930 OBART09G19380 OBART01G05410 OBART07G02340 OBART09G01040
OBART04G30380 OBART08G17660 OBART01G03790 OBART03G15880 OBART03G30410 OBART03G32210 OBART04G19130 OBART05G01010 OBART11G20200 OBART06G21240 OBART09G09000 OBART12G04650 OBART02G20310 OBART02G37820 OBART12G08130 OBART08G10620 OBART10G14780 OBART10G14040 OBART08G22560 OBART08G04160 OBART08G03780 OBART07G10370 OBART03G01450 OBART03G19300 OBART10G15270
OBART02G18180 OBART02G26550 OBART06G07840 OBART04G26490 OBART12G11830 OBART06G16660 OBART03G02730 OBART09G07000 OBART02G36240 OBART07G14450 OBART06G05580 OBART05G02400 OBART12G14940 OBART03G00200 OBART08G03160 OBART01G34770 OBART05G26840 OBART11G20720 OBART08G23510 OBART04G01470 OBART07G19980 OBART11G06740 OBART06G24130 OBART03G06340 OBART03G09890
OBART06G20060 OBART04G06870 MED18 OBART01G31000 OBART11G18130 OBART05G25820 OBART03G24570 OBART09G20160 OBART07G25120 OBART01G37500 OBART07G06330 OBART01G06150 OBART01G19610 OBART01G12450 OBART06G06240 OBART06G26320 OBART07G03210 OBART03G02250 OBART12G03310 OBART03G41440 OBART03G01250 OBART04G08650 OBART06G09710 OBART07G10810 OBART01G44580
OBART06G14750 OBART05G02330 OBART03G27460 OBART03G27780 OBART05G27700 OBART04G25720 OBART05G03710 OBART10G15040 OBART09G16740 OBART11G07760 OBART05G02280 OBART07G13770 OBART01G01710 OBART07G18660 OBART03G13110 OBART07G18150 OBART10G02670 EPlOBAG00000002147 OBART06G05810 OBART08G23460 OBART01G43540 OBART08G14250 OBART07G23430 OBART02G33470 OBART06G18050
OBART06G08880 OBART01G19650 OBART03G24870 OBART03G17330 EPlOBAG00000001946 OBART03G08320 OBART03G26580 OBART02G09550 OBART10G19210 OBART01G24570 OBART06G10270 OBART04G11500 OBART09G16760 OBART10G17680 OBART02G31670 OBART10G17420 OBART10G08880 OBART11G05810 OBART03G39100 OBART03G39320 OBART01G21620 OBART05G23960 OBART09G10540 OBART01G14170 OBART01G22920
OBART02G15530 OBART07G17240 OBART10G13720 OBART05G23090 OBART07G01740 OBART02G13340 OBART10G06160 OBART09G03750 OBART01G04790 OBART08G02020 OBART07G23120 OBART02G18260 OBART01G05000 OBART10G13320 OBART09G16940 OBART09G14990 OBART06G01660 OBART07G14460 OBART08G19410 OBART03G15320 OBART08G13960 OBART01G40670 OBART05G24340 OBART04G10780 OBART03G03220
OBART04G06120 OBART04G13400 OBART08G20120 OBART12G00920 OBART11G08100 OBART04G01360 OBART01G32510 OBART08G08710 OBART07G24050 OBART03G35750 OBART06G05260 OBART07G10420 OBART11G16620 OBART11G09840 OBART01G06930 OBART06G04690 OBART07G07600 OBART04G07970 OBART03G40200 OBART02G02490 OBART01G04500 OBART03G33370 OBART01G06350 OBART01G02400 OBART05G26210
EPlOBAG00000002621 OBART03G09430 OBART02G00770 OBART01G30980 OBART01G22510 OBART03G37180 OBART07G15310 OBART12G18840 OBART02G03520 OBART09G10790 OBART03G14730 OBART12G00430 OBART09G19250 OBART09G02510 OBARTa0026G07.2 EPlOBAG00000002386 OBART07G23020 OBART02G29330 OBART06G26200 OBART05G07620 OBART04G15660 EPlOBAG00000001079 OBART06G08350 OBART08G07750 EPlOBAG00000000568
OBART06G01400 OBART03G35810 OBART03G19330 OBART01G08240 OBART03G32020 OBART07G10140 OBART02G07130 OBART07G21570 OBART04G20860 OBART11G15700 OBART03G14380 OBART05G03400 OBART05G23480 OBART04G15120 OBART07G20510 OBART03G24120 OBART02G00140 MED6 OBART09G19890 OBART03G38150 OBART04G29570 OBART07G21180 OBART01G32090 OBART10G02640 OBART04G08190
OBART08G03750 OBART12G15500 OBART05G12070 OBART01G33210 OBART12G19310 OBART02G35670 OBART10G12620 OBART01G21170 OBART07G19690 OBART12G15820 OBART06G14240 OBART04G24770 OBART10G19480 OBART08G19380 OBART12G10230 OBART01G41740 OBART05G25920 OBART07G20340 OBART12G09220 OBART10G10550 OBART03G27240 OBART05G14980 OBART11G13750 OBART03G35790 OBART01G33660
OBART02G14050 EPlOBAG00000002743 OBART12G02290 OBART09G14690 OBART10G03720 OBART01G37040 OBART04G09530 OBART07G26630 OBART02G24910 OBART10G19700 OBART02G35370 EPlOBAG00000001889 OBART11G11970 OBART11G14550 OBART04G14800 OBART08G08650 OBART03G33750 OBART02G18800 OBART06G23490 OBART08G08320 OBART08G07420 OBART02G18470 OBART04G02560 OBART08G03660 OBART04G02100
OBART07G00240 OBART04G24540 OBART10G18690 OBART06G18340 OBART03G31980 OBART04G12900 OBART06G08680 OBART07G22150 OBART03G32550 OBART08G00220 OBART04G25790 OBART08G22510 OBART01G10480 OBART06G07370 OBART02G11210 OBART11G20520 OBART01G23730 OBART02G06190 OBART01G27050 OBART01G26290 OBART09G16870 OBART07G25750 OBART03G07860 OBART01G37450 OBART01G16860
OBART12G07260 OBART12G07910 OBART09G18240 OBART06G17830 OBART05G00900 OBART09G10450 OBART08G17350 OBART07G02450 OBART08G07780 OBART03G01510 OBART02G05680 OBART11G20990 OBART06G19140 OBART01G03730 OBART07G05170 OBART01G39940 OBART12G02560 OBART01G42820 OBART04G24700 OBART02G27120 OBART04G07880 OBART05G02730 OBART09G03310 OBART12G16280 OBART02G01100
OBART08G00750 OBART07G27000 OBART01G00890 OBART02G23510 OBART06G06350 OBART01G21160 OBART03G24480 OBART07G08150 OBART08G01520 OBART05G13480 EPlOBAG00000000173 OBART02G03150 OBART06G23410 OBART02G02360 OBART06G21920 OBART04G14810 OBART05G13830 OBART04G15730 OBART03G15650 OBART02G13230 OBART02G18650 OBART01G42480 OBART05G19840 OBART02G37860 OBART10G04990
OBART10G00540 OBART05G20180 OBART07G12410 OBART10G18490 OBART02G07520 OBART03G18210 OBART02G24080 OBART06G04300 OBART11G01080 OBART02G10470 OBART10G14220 OBART11G13320 OBART03G13070 OBART08G22190 OBART06G00020 OBART01G20080 OBART05G24020 OBART11G21170 OBART03G19530 OBART01G21430 OBART01G06370 OBART06G21500 OBART07G03510 OBART03G25820 OBART01G13730
OBART02G03390 OBART03G01610 OBART08G03320 OBART07G14810 OBART04G08770 OBART08G04850 OBART09G01060 OBART01G25510 OBART07G02430 OBART06G22720 OBART04G28450 OBART02G33880 OBART09G04950 OBART11G22660 OBART11G20340 OBART05G28060 OBART02G05760 OBART02G17660 OBART07G25220 OBART08G08170 OBART09G16360 OBART10G00370 OBART12G06700 OBART03G00270 OBART06G22600
OBART03G21150 OBART09G15670 OBART01G26080 OBART07G19820 OBART02G22760 OBART01G45180 OBART05G13080 OBART11G05490 OBART01G16060 OBART02G22070 OBART11G20510 OBART01G24000 OBART09G04340 OBART03G04050 OBART01G16220 OBART01G30220 OBART11G17260 OBART01G08440 OBART02G20210 OBART09G17440 OBART04G03270 OBART03G24060 OBART10G02810 OBART02G35060 OBART02G34860
OBART08G04650 OBART01G00380 OBART12G00830 OBART02G33100 OBART02G07960 OBART12G03290 OBART06G07010 OBART09G19440 OBART11G00630 EPlOBAG00000002574 OBART07G03680 OBART11G04400 OBART05G17340 OBART10G16930 OBART03G23940 OBART03G40190 OBART05G25930 OBART02G28720 OBART04G20960 OBART02G37150 OBART10G15020 OBART06G09340 OBART03G10820 OBART03G11510 OBART02G37120
OBART04G05060 OBART01G09020 OBART03G11610 OBART07G24470 OBART06G23560 OBART05G16780 OBART04G02020 EPlOBAG00000000496 OBART08G03830 OBART06G24380 OBART04G06010 OBART12G16530 OBART09G15680 OBART02G06850 OBART01G04850 OBART04G18550 OBART01G39690 OBART02G35310 OBART01G26950 OBART06G20280 OBART11G07160 OBART07G27530 OBART04G30020 OBART08G09950 OBART03G36650
OBART10G12240 OBART03G28040 OBART03G22780 OBART12G19590 OBART11G03700 OBART02G23850 OBART01G13890 OBART12G17410 OBART04G04460 OBART12G08570 OBART01G22670 OBART01G23360 OBART06G00740 OBART05G04560 OBART11G05510 OBART11G15590 OBART11G11770 OBART05G09010 OBART10G14650 OBART09G11220 OBART11G16750 OBART07G02970 OBART01G04170 OBART08G13790 EPlOBAG00000002298
OBART03G16100 OBART03G24730 OBART09G07500 OBART03G41890 OBART07G10770 OBART02G01600 OBART01G41920 OBART10G05000 OBART06G13470 OBART07G27270 OBART07G11030 OBART07G18610 OBART12G09170 OBART04G10150 OBART01G08070 OBART01G28150 OBART02G08950 OBART09G01350 OBART01G13590 OBART03G05720 OBART11G02670 OBART07G05370 OBART03G35140 OBART02G16470 OBART01G23260
OBART12G16730 OBART03G29280 OBART11G18290 OBART07G22350 OBART06G06140 OBART08G21830 OBART07G24330 OBART07G26910 OBART08G23920 OBART04G13890 OBART01G22430 OBART01G07610 OBART02G05450 OBART02G01610 OBART06G15630 OBART02G33800 OBART05G19000 OBART11G20070 OBART03G05860 OBART11G23730 OBART02G20370 OBART03G38630 OBART11G01830 OBART02G00260 OBART09G15640
EPlOBAG00000001459 OBART07G17330 OBART06G18010 OBART04G18790 OBART06G09860 OBART06G02360 OBART03G25340 OBARTa0026G07.21 OBART08G20110 OBART05G05170 OBART03G29110 OBART08G14600 OBART01G14620 OBART11G14820 OBART02G27470 OBART07G06580 OBART10G15060 OBART06G26250 OBART03G05680 OBART11G10080 OBART05G21550 OBART03G34450 OBART07G07950 OBART04G12390 OBART06G08990
OBART12G16750 OBART09G19160 OBART02G02580 OBART02G35180 OBART03G23880 OBART09G15610 OBART11G09170 OBART02G26630 OBART01G14480 OBART08G06070 OBART04G11070 OBART10G17970 OBART09G17930 OBART02G12680 OBART04G05260 OBART11G04770 OBART06G08370 OBART04G05470 OBART01G01230 OBART02G36290 OBART01G15200 OBART09G14080 OBART08G01280 OBART03G30380 EPlOBAG00000000455
OBART03G07890 OBART08G18480 OBART09G06660 OBART01G05730 OBART06G26720 OBART01G39820 OBART03G12910 OBART12G10330 OBART03G03110 OBART01G32660 OBART07G16260 OBART01G12410 OBART12G15490 OBART01G04010 OBART05G09390 OBART04G07070 OBART04G09730 OBART11G23870 OBART02G32960 OBART06G21360 OBART01G45890 OBART01G09640 OBART01G03780 OBART10G18440 OBART03G22980
OBART07G23130 OBART01G37110 OBART05G13750 OBART04G05750 OBART07G05180 OBART01G23270 OBART07G17050 OBART02G26780 OBART06G11940 OBART11G18150 OBART05G23080 OBART07G17160 OBART12G04630 OBART04G14380 OBART01G41780 OBART07G12780 OBART09G06880 OBART01G41510 OBART07G16290 EPlOBAG00000002407 OBART02G30920 OBART03G30030 OBART12G02090 OBART01G02800 OBART11G23780
OBART06G15290 OBART03G17890 OBART07G27050 OBART04G09670 OBART08G14290 OBART02G26830 OBART06G26310 OBART10G05840 OBART04G19740 OBART01G32060 OBART03G38940 OBART01G23760 OBART05G06690 OBART07G09760 OBART04G26150 OBART08G12800 EPlOBAG00000000078 OBART03G36370 OBART03G39280 OBART05G24690 OBART07G05680 EPlOBAG00000000245 OBART03G25460 OBART02G04930 OBART07G22040
OBART10G08140 OBART02G03940 OBART10G08150 OBART05G07240 OBART12G07540 OBART04G18100 OBART05G12860 OBART11G00770 OBART11G05700 OBART08G18070 OBART06G22640 OBART04G16000 EPlOBAG00000002322 OBART07G18290 OBART12G01370 EPlOBAG00000000817 OBART06G14730 OBART09G04420 OBART03G01180 OBART10G12540 OBART04G12710 OBART04G24190 OBART01G15000 OBART12G11730 OBART11G17500
OBART04G00990 OBART09G09260 OBART06G26110 OBART07G05890 OBART02G22210 OBART10G12230 OBART01G16000 OBART11G03850 OBART03G07120 OBART02G15260 OBART05G18510 OBART03G41430 OBART03G38470 OBART05G00150 OBART11G15400 OBART02G14960 OBART08G10380 OBART01G44010 OBART03G17930 OBART04G24460 OBART03G19160 EPlOBAG00000000010 OBART01G42990 OBART08G11630 OBART06G18660
OBART01G42850 OBART10G09070 OBART10G13010 OBART01G35650 OBART06G21780 OBART01G00020 OBART05G05030 OBART06G08980 OBART07G09170 OBART11G18030 OBART11G20710 OBART04G27020 OBART01G19870 OBART02G37280 OBART08G06860 OBART08G23470 OBART01G43810 OBART12G08370 OBART06G20770 OBART02G13060 OBART04G22390 OBART11G10630 OBART02G18840 OBART02G04520 OBART04G08710
OBART06G25970 OBART04G18960 OBART11G07750 OBART04G16970 OBART02G09830 OBART04G15500 OBART03G21870 OBART07G23550 OBART01G25030 OBART03G33390 OBART12G03040 OBART08G00100 OBART08G14150 OBART12G02210 OBART04G25090 OBART05G02810 OBART12G00040 OBART03G10340 OBART07G23970 OBART12G04440 OBART03G41520 OBART08G06220 OBART05G25010 OBART07G13960 OBART03G28940
OBART07G25100 OBART12G05470 OBART02G32930 OBART02G07980 OBART03G25780 OBART06G13010 OBART01G10190 OBART02G33260 OBART04G29990 OBART04G01000 OBART05G17050 OBART06G03520 OBART06G14640 OBART07G15560 OBART01G07000 OBART04G04620 OBART01G45070 OBART03G39630 OBART08G23970 OBART12G19340 OBART01G32310 OBART12G00320 OBART11G10990 OBART02G31780 OBART03G34000
OBART01G02230 OBART12G20090 OBART05G28290 OBART10G08770 OBART02G17300 OBART08G23960 OBART04G29580 OBART07G16300 OBART02G33300 OBART08G07530 OBART05G04780 OBART05G08510 OBART04G05760 OBART06G27790 OBART08G15650 OBART09G00740 OBART07G26110 OBART09G20260 OBART12G16300 OBART07G15190 OBART01G24710 OBART06G12380 OBART02G32200 OBART04G05070 OBART05G18040
OBART03G41570 OBART06G12760 OBART06G04100 OBART01G02460 OBART06G09350 OBART04G12110 OBART03G00370 OBART09G17650 OBART01G08360 OBART03G29080 OBART02G33760 OBART02G35140 OBART06G23920 OBART05G27520 OBART03G23980 OBART02G06010 OBART11G23660 OBART11G14160 OBART03G40230 OBART01G43590 OBART01G40930 OBART06G13360 OBART02G00310 OBART03G39070 OBART09G18840
OBART02G27880 OBART04G23870 OBART01G23810 OBART10G14250 OBART10G11050 OBART02G07400 OBART08G17850 OBART03G12510 OBART03G17500 OBART05G22910 OBART08G09010 OBART02G00170 OBART05G04930 OBART08G04480 OBART01G34180 OBART10G19240 OBART06G07320 OBART01G44500 OBART07G10280 OBART05G18360 OBART01G08190 OBART01G06080 OBART03G25880 OBART07G21610 OBART12G02810
OBART05G01110 OBART12G03240 OBART07G01950 OBART02G12570 OBART08G00950 OBART04G13480 OBART08G23900 OBART03G25600 OBART04G06820 OBART04G17620 OBART11G18340 OBART02G06750 OBART03G06360 OBART04G23120 OBART04G30000 OBART05G24840 OBART02G08000 OBART01G09170 OBART12G03230 OBART01G15960 OBART02G17170 OBART01G34540 OBART07G04560 OBART01G31900 OBART07G03010
OBART03G38040 OBART10G05400 OBART07G05390 OBART02G20430 OBART10G18500 OBART05G09970 OBART02G03320 OBART12G12140 OBART03G41680 OBART11G18770 OBART04G06750 OBART07G21110 OBART02G07340 OBART05G22580 OBART05G26480 OBART04G10480 OBART03G20690 OBART05G02990 OBART08G16190 OBART02G25640 OBART03G37710 OBART12G04140 OBART01G40170 OBART02G05580 OBART07G21260
OBART10G18580 OBART02G29660 OBART05G17460 OBART11G01510 OBART03G29010 EPlOBAG00000001953 OBART11G23500 OBART12G14890 OBART07G25790 OBART10G09390 OBART01G00030 OBART10G17220 OBART06G28150 OBART05G04130 OBART06G13530 OBART02G14060 OBART01G08830 OBART03G05850 OBART03G25570 OBART05G05460 OBART06G18310 OBART05G01630 EPlOBAG00000000233 OBART07G22120 OBART01G09460
OBART02G22480 OBART05G18550 OBART01G08170 OBART08G00240 OBART09G05950 OBART07G19600 OBART09G16910 OBART02G31240 OBART01G08020 OBART07G21580 OBART06G26160 OBART07G25730 OBART12G11820 OBART08G17320 OBART08G22420 OBART07G24060 OBART04G28540 OBART08G08950 OBART07G02820 OBART05G03790 OBART01G21820 OBART02G10810 OBART10G07120 OBART02G32460 OBART02G02910
OBART10G02550 OBART10G14730 OBART04G03450 OBART04G29700 OBART03G32880 OBART05G14070 EPlOBAG00000000306 OBART10G15850 OBART06G03990 OBART01G34470 OBART01G20280 OBART03G00620 OBART08G08550 OBART02G01540 EPlOBAG00000001892 OBART02G14790 OBART11G17060 OBART01G38740 OBART04G22460 OBART06G02350 OBART04G18080 OBART06G03940 OBART09G16000 OBART06G10010 OBART09G10200
OBART01G04620 OBART04G28980 OBART11G03710 OBART04G08270 OBART06G14630 OBART08G05980 OBART05G26100 OBART01G45940 OBART03G13080 OBART06G20750 OBART05G15020 OBART05G14220 OBART02G28480 OBART05G01300 OBART05G19230 OBART02G01130 OBART04G04750 OBART06G08650 OBART06G02130 OBART01G05430 OBART05G15560 OBART04G02920 OBART02G01300 OBART09G02160 OBART02G00280
OBART06G09770 OBART04G12490 OBART02G03830 OBART01G28700 OBART12G07880 OBART02G12540 OBART01G18600 OBART11G02360 OBART02G26450 OBART05G07080 OBART01G01160 OBART12G13200 OBART12G16870 OBART12G18080 OBART05G26240 OBART03G37210 OBART05G23950 OBART02G29680 OBART01G10630 OBART12G03100 OBART01G32980 OBART08G02680 OBART02G01920 EPlOBAG00000002325 OBART01G40340
OBART04G00760 OBART10G18200 OBART04G00130 OBART10G00470 OBART02G37830 OBART03G14270 OBART01G29860 OBART06G02330 OBART08G04430 OBART12G01750 EPlOBAG00000000285 OBART03G17300 OBART02G01960 OBART10G05850 OBART08G15450 OBART08G14860 OBART01G41290 OBART10G12360 OBART05G19290 OBART10G13840 OBART07G20580 OBART01G38920 OBART01G19420 OBART06G08970 OBART03G24400
OBART10G18970 OBART02G02130 OBART02G01580 OBART05G10600 OBART10G00640 OBART04G21500 OBART11G06630 OBART06G17840 OBART07G08960 OBART02G25090 OBART09G18330 OBART01G05470 OBART02G38190 OBART10G06650 OBART01G34290 OBART06G15880 OBART01G34570 OBART02G27900 OBART07G12180 OBART11G00510 OBART03G21290 OBART06G01020 OBART01G22390 OBART01G08880 OBART05G06420
OBART07G27130 OBART06G17610 OBART12G02280 OBART07G06320 OBART10G15550 OBART07G20910 OBART10G18000 OBART02G14220 OBART03G06990 OBART05G16100 OBART12G06720 OBART09G04940 OBART06G07780 OBART11G03070 EPlOBAG00000000507 OBART12G13640 OBART05G25860 OBART04G05410 OBART01G38090 OBART09G06630 OBART04G21120 OBART02G01910 OBART03G16850 OBART08G07770 OBART11G05590
OBART01G06220 OBART05G06070 OBART02G22060 OBART03G29980 OBART04G10550 OBART07G12650 OBART01G45340 OBART02G21720 OBART10G08070 OBART10G09250 OBART07G03630 OBART10G13140 OBART02G05870 OBART12G17390 OBART02G01690 OBART03G14700 OBART03G33460 OBART03G34870 OBART06G08320 OBART03G35990 OBART05G04280 OBART02G13170 OBART05G16520 OBART09G13440 OBART05G12420
OBART01G04210 OBART06G17060 OBART09G08330 OBART04G04360 OBART01G06950 OBART03G40060 OBART08G08080 OBART05G15290 OBART10G03320 OBART07G20850 OBART07G14610 OBART02G21150 OBART08G16690 OBART03G38380 OBART11G05210 OBART11G04030 OBART02G36210 OBART08G16520 OBART10G05560 OBART01G32270 OBART01G36340 OBART06G12900 OBART08G20150 OBART08G20690 OBART06G16320
OBART04G29590 OBART09G18480 OBART11G08710 OBART04G15790 OBART07G25350 OBART09G18000 OBART01G13050 OBART01G18960 OBART10G01080 OBART12G03540 OBART05G04070 OBART04G20550 OBART01G01770 OBART07G26700 OBART04G10850 OBART07G16210 OBART02G03400 OBART04G26580 OBART02G20920 OBART11G07170 OBART04G19750 OBART10G00200 OBART01G05100 OBART03G40950 OBART05G01890
OBART03G17870 OBART08G19860 OBART09G02440 OBART07G01770 OBART02G08040 OBART04G15190 OBART06G21680 OBART09G08410 OBART07G06620 OBART05G15150 OBART07G02370 OBART09G01000 OBART01G35420 OBART03G18260 OBART01G05370 OBART08G16140 OBART03G32530 OBART06G11800 OBART04G17310 OBART06G21150 OBART01G41450 OBART06G21170 OBART09G19370 OBART05G08110 OBART10G12840
OBART07G00590 OBART06G04060 OBART03G00610 OBART10G04180 OBART02G11260 OBART11G17970 OBART09G09420 OBART02G10400 OBART03G31640 OBART04G24370 OBART06G23200 OBART03G12920 OBART09G15140 OBART02G35430 OBART09G02600 OBART08G10440 OBART08G16170 OBART07G07800 OBART11G05310 OBART05G25960 OBART01G01970 OBART08G18600 OBART03G11200 OBART01G31910 OBART01G00970
OBART06G04890 OBART09G19640 OBART09G19690 OBART04G15480 OBART05G08820 OBART02G31080 OBART04G16340 OBART10G04440 OBART04G13720 OBART01G23300 OBART03G28400 OBART12G18010 OBART01G35880 OBART09G01430 OBART10G08450 OBART05G26030 OBART06G20360 OBART09G04430 OBART01G17950 OBART03G36080 OBART11G21910 OBART06G09920 OBART04G13570 OBART12G11250 OBART06G14370
OBART07G03880 OBART03G33680 OBART03G27660 OBART06G17450 OBART07G07040 OBART08G17480 OBART02G20970 OBART05G25060 EPlOBAG00000000097 OBART09G06650 OBART01G15740 OBART10G04480 OBART11G19840 OBART02G35960 OBART05G12210 OBART10G15290 OBART01G00830 OBART11G16080 OBART10G02400 OBART01G01400 OBART05G26440 OBART06G18550 OBART01G27080 OBART12G01880 OBART05G04680
OBART03G25530 OBART01G25760 OBART03G25490 OBART07G23370 OBART01G17170 OBART01G42670 OBART12G17050 OBART11G23620 OBART03G21670 OBART08G13740 OBART03G36890 OBART03G34960 OBART01G37950 OBART12G16630 OBART01G18780 OBART11G08690 OBART01G11390 OBART05G22700 OBART01G12290 OBART03G27470 OBART05G00990 OBART01G03330 OBART12G17640 OBART03G41450 OBART10G17050
OBART06G24750 OBART02G12350 OBART06G27680 OBART03G07330 OBART02G09480 OBART03G33710 OBART01G10030 OBART01G11070 OBART01G41530 OBART07G24360 OBART05G23240 OBART08G08390 OBART03G30210 OBART02G10960 OBART10G16900 OBART03G32510 OBART05G03580 OBART04G13210 OBART09G18390 OBART07G22800 OBART04G02980 OBART10G17070 OBART01G06100 OBART04G16160 EPlOBAG00000001950
EPlOBAG00000000448 OBART01G44420 OBART12G00420 OBART01G45800 OBART06G12650 OBART11G21280 OBART02G04810 OBART03G33310 OBART11G11630 OBART03G29030 OBART03G11070 OBART01G23770 OBART10G03770 OBART02G03300 OBART08G12900 OBART01G20160 OBART03G28580 OBART01G07110 OBART08G20810 OBART01G29150 OBART04G24020 OBART10G03100 OBART06G20720 OBART07G04970 OBART11G05980
OBART04G00060 OBART07G16120 OBART07G09110 OBART05G18740 OBART09G17010 OBART04G20840 OBART10G10570 OBART03G18740 OBART02G03710 OBART05G11540 OBART12G13270 OBART01G33780 OBART06G01530 OBART04G16580 OBART09G13190 OBART03G15000 OBART10G11780 OBART03G30170 OBART11G19740 OBART07G06970 OBART07G12510 OBART07G14220 OBART08G02960 OBART10G03760 OBART11G13060
OBART05G03650 OBART12G11210 OBART08G14590 OBART09G07480 OBART12G09020 OBART03G13690 OBART03G32080 OBART02G03800 OBART04G29960 OBART01G27340 OBART03G32520 OBART09G14000 OBART12G18400 OBART08G05740 OBART03G05220 OBART01G20090 OBART05G02020 OBART11G07910 OBART03G28570 OBART01G10680 OBART07G27040 OBART03G02650 OBART04G04930 OBART07G08330 OBART02G34900
OBART08G14000 OBART08G03430 OBART01G24070 OBART06G20940 OBART07G17750 OBART05G21600 OBART09G05510 OBART04G02490 OBART12G12820 OBART09G09380 OBART10G16090 OBART10G10970 OBART05G07250 OBART10G13920 OBART10G05720 OBART02G21140 OBART09G11780 OBART03G16980 OBART05G23770 OBART05G06880 OBART02G14530 OBART09G15060 EPlOBAG00000002605 OBART02G17550 OBART03G21710
OBART09G09020 OBART03G26150 OBART03G32170 OBART12G18810 OBART03G35720 OBART05G24820 OBART03G11190 OBART08G14720 OBART05G23030 OBART05G27660 OBART05G18320 OBART06G22910 OBART05G04520 OBART02G25990 OBART02G36320 OBART07G27300 OBART04G11130 OBART12G16250 OBART06G04160 OBART07G10540 OBART12G07580 OBART01G32340 OBART10G10640 OBART08G15560 OBART05G21990
OBART09G13590 OBART10G10300 OBART02G15900 OBART05G17780 OBART10G14570 OBART04G03220 OBART11G21080 OBART03G24540 OBART01G02760 OBART03G28270 OBART08G08990 OBART03G07370 OBART03G25050 OBART09G18580 EPlOBAG00000002684 OBART10G18190 OBART03G41560 OBART03G00680 OBART08G18910 OBART07G03480 OBART06G04120 OBART11G21700 OBART03G03870 OBART12G01240 OBART01G14190
OBART01G17880 OBART04G08580 OBART08G17690 OBART03G18470 OBART11G07210 OBART08G09850 OBART02G03370 OBART09G02180 OBART08G10480 OBART07G04660 OBART12G14830 OBART08G17760 OBART12G19200 OBART09G15870 OBART11G14410 OBART03G29550 OBART12G12270 OBART03G19430 OBART04G16480 OBART01G11130 OBART05G20480 OBART08G18160 OBART01G43290 OBART12G01250 OBART08G04570
OBART07G23860 OBART01G41030 OBART03G16770 OBART10G03740 OBART03G04340 OBART05G16420 OBART01G12390 OBART12G14460 OBART09G05310 OBART06G06130 OBART11G17660 OBART05G24490 OBART03G11580 OBART06G20350 OBART07G23030 OBART12G19280 OBART01G36290 OBART03G19950 OBART01G11030 OBART05G25690 OBART04G28270 OBART02G21490 OBART11G09280 OBART07G11690 OBART03G38100
OBART07G19620 OBART07G10740 OBART11G05420 OBART08G03240 OBART08G15320 OBART08G15990 OBART05G07010 OBART05G22750 OBART03G40610 OBART09G03000 OBART03G03890 OBART12G14490 OBART03G20030 OBART07G17860 OBART10G17190 OBART01G41910 OBART02G12710 OBART02G24460 OBART10G13930 OBART09G15370 OBART08G14280 OBART01G03840 OBART03G37590 OBART02G09060 OBART06G11720
OBART03G19320 OBART04G13090 OBART11G01860 OBART05G26720 OBART09G15080 OBART03G38760 OBART05G04500 OBART01G23210 OBART02G24230 OBART02G27370 OBART07G20880 OBART11G18350 OBART05G16900 OBART06G18240 OBART12G10140 OBART08G03600 OBART08G18430 OBART08G19850 OBART09G01410 OBART03G29900 OBART03G30500 OBART05G22600 OBART09G15420 OBART07G01480 OBART12G02420
OBART08G12840 OBART01G28380 OBART04G13380 OBART01G39960 OBART11G18830 OBART09G13400 OBART07G20420 OBART04G22380 OBART03G34650 OBARTa0025D24.13 OBART06G21980 OBART03G32870 OBART06G07330 OBART10G08760 EPlOBAG00000000086 OBART07G07030 OBART05G05340 OBART07G03520 OBART09G03810 OBART04G08210 OBART05G10280 OBART03G21720
